Glycolate biosynthesis in Bradyrhizobium oligotrophicum S58

Class: Organic acid metabolism. Proteins placed by automatic annotation (unreviewed entries).

Sub-pathway: glycolate from 2-phosphoglycolate
Step 1 of 1: phosphoglycolate phosphatase (EC 3.1.3.18). Genes: S58_29580 (M4Z6E8)
  2-phosphoglycolate + H2O = glycolate + phosphate [RHEA:14369]
